# Nucleotide excision repair - Syntrophobotulus glycolicus
KEGG pathway sgy03420
Organism: Syntrophobotulus glycolicus (Prokaryotes > Bacteria > Clostridia > Syntrophobotulus)
The steps and any description are KEGG's general ones. This genome's genes are matched to them by orthology.
Class: Genetic Information Processing > Replication and repair

Nucleotide excision repair (NER) is a mechanism to recognize and repair bulky DNA damage caused by compounds, environmental carcinogens, and exposure to UV-light. In humans hereditary defects in the NER pathway are linked to at least three diseases: xeroderma pigmentosum (XP), Cockayne syndrome (CS), and trichothiodystrophy (TTD). The repair of damaged DNA involves at least 30 polypeptides within two different sub-pathways of NER known as transcription-coupled repair (TCR-NER) and global genome repair (GGR-NER). TCR refers to the expedited repair of lesions located in the actively transcribed strand of genes by RNA polymerase II (RNAP II). In GGR-NER the first step of damage recognition involves XPC-hHR23B complex together with XPE complex (in prokaryotes, uvrAB complex). The following steps of GGR-NER and TCR-NER are similar.

Genes:
* Sgly_0199: transcription-repair coupling factor [K03723; EC 5.6.2.4]
* Sgly_3244: Excinuclease ABC subunit A [K03701]
* Sgly_3245: Excinuclease ABC subunit B [K03702]
* Sgly_1960: Excinuclease ABC subunit C [K03703]
* Sgly_0087: UvrD/REP helicase [K03657; EC 5.6.2.4]
* Sgly_0719: ATP-dependent DNA helicase PcrA [K03657; EC 5.6.2.4]
* Sgly_3070: UvrD/REP helicase [K03657; EC 5.6.2.4]
* Sgly_0720: DNA ligase [K01972; EC 6.5.1.2]
